Protein homeostasis > ubiquitin-proteasome system > ubiquitin-fold protein deconjugation > ubiquitin deconjugation > OTU deubiquitinase activities > deubiquitinase (OTU2)
Cucumis sativus L., MapMan bin assignment (PLAZA 5.0)

Identifier: 19.2.3.1.2.2
Parent bin: Protein homeostasis > ubiquitin-proteasome system > ubiquitin-fold protein deconjugation > ubiquitin deconjugation > OTU deubiquitinase activities

Genes assigned to this bin (1):
- CsaV3_7G021800
